Organism: Leuconostoc fallax. Proteins placed by automatic annotation (unreviewed entries).

Member: UTP--glucose-1-phosphate uridylyltransferase (EC 2.7.7.9). Genes: C5L23_000921 (A0A4R5NAE1), C5L23_001125 (A0A4R5NAV3)
  alpha-D-glucose 1-phosphate + UTP + H(+) = UDP-alpha-D-glucose + diphosphate [RHEA:19889]

Pathway: nucleotide-sugar metabolism (carbohydrate metabolism) in Leuconostoc fallax.
